L-homocysteine biosynthesis in Glaciihabitans arcticus

Class: Amino-acid biosynthesis. Proteins placed by automatic annotation (unreviewed entries).

Sub-pathway: L-homocysteine from S-adenosyl-L-homocysteine
Step 1 of 1: adenosylhomocysteinase (EC 3.13.2.1). Genes: ahcY (EYE40_00460, A0A4Q9GMT7)
  S-adenosyl-L-homocysteine + H2O = L-homocysteine + adenosine [RHEA:21708]
